Organism: Immundisolibacter cernigliae. Proteins placed by automatic annotation (unreviewed entries).

Member: thymidylate synthase (EC 2.1.1.45). Genes: thyA (PG2T_05200, A0A1B1YS54)
  dUMP + (6R)-5,10-methylene-5,6,7,8-tetrahydrofolate = 7,8-dihydrofolate + dTMP [RHEA:12104]

Pathway: dTTP biosynthesis (pyrimidine metabolism) in Immundisolibacter cernigliae.
